Citric acid cycle in Gemella haemolysans M341
Subsystem of AGORA2 Gemella haemolysans M341, a genome-scale metabolic model of Gemella haemolysans M341, version 2.01. It holds 3 reactions and 3 genes.
Reactions are grouped by the subsystem they have in other AGORA2 strains.

1. fumarate reductase, EC 1.3.99.1
   Fumarate + Ubiquinol-8 -> Ubiquinone-8 + Succinate  (cytoplasm)

2. ITP oxaloacetate carboxy lyase adding ITP phosphoenolpyruvate forming, irreversible
   ITP(3-) + Oxaloacetate -> CO2 + IDP(3-) + Phosphoenolpyruvate  (cytoplasm)
   Genes: HMPREF0428_RS09740 or HMPREF0428_RS09735

3. 2-oxoglutarate synthase (rev), EC 1.2.7.3
   CO2 + Reduced ferredoxin + Succinyl-CoA <-> 2-Oxoglutarate + CoA + Oxidized ferredoxin + H+  (cytoplasm)
   Genes: 562981.3.947_14.peg